Sucrose metabolism in Lacticaseibacillus camelliae DSM 22697 = JCM 13995

Class: Glycan biosynthesis. Proteins placed by automatic annotation (unreviewed entries).

Other members. Genes: FC75_GL001460 (A0A0R2F4T1)
